EMBL GEMs Pseudomonas litoralis 2SM5: Murein Recycling
Organism: Pseudomonas litoralis 2SM5
26 reactions and 19 genes.
The model file names no subsystems; reactions are grouped by the subsystem or pathway that their identifiers have in BiGG, VMH, KEGG or MetaCyc, so a group may be only a fragment of its pathway.

reaction | equation | compartment | EC | gene rule | PMID
Murein D,D-endopeptidase (murein5px4p) (periplasm) | H2O + Two disacharide linked murein units, pentapeptide crosslinked tetrapeptide (A2pm->D-ala) (middle of chain) => Two linked disacharide pentapeptide and tetrapeptide murein units (uncrosslinked, middle of chain) | periplasm | - | WP_090272460.1 | -
Murein D,D-endopeptidase (murein4px4px4p) (periplasm) | H2O + Three disacharide linked murein units (tetrapeptide crosslinked tetrapeptide (A2pm->D-ala) & tetrapeptide corsslinked tetrapeptide (A2pm->D-ala)) (middle of chain) => Three disacharide linked murein units (tetrapeptide crosslinked tetrapeptide (A2pm->D-ala), one uncrosslinked tetrapaptide) (middle of chain) | periplasm | - | WP_090272460.1 | -
Murein lytic transglycosylase (murein4px4p4p) (periplasm) | Three disacharide linked murein units (tetrapeptide crosslinked tetrapeptide (A2pm->D-ala), one uncrosslinked tetrapaptide) (middle of chain) => N-Acetyl-D-glucosamine(anhydrous)N-Acetylmuramyl-tetrapeptide + Two disacharide linked murein units, tetrapeptide corsslinked tetrapeptide (A2pm->D-ala) (middle of chain) | periplasm | - | WP_090271722.1 or WP_090271976.1 or WP_090272503.1 or WP_090272536.1 or WP_090273442.1 or WP_090274615.1 | -
N-Acetyl-D-glucosamine(anhydrous)N-Acetylmuramyl-tetrapeptide amidase (periplasm) | N-Acetyl-D-glucosamine(anhydrous)N-Acetylmuramyl-tetrapeptide + H2O => L-alanine-D-glutamate-meso-2,6-diaminoheptanedioate-D-alanine + N-Acetyl-D-glucosamine(anhydrous)N-Acetylmuramic acid | periplasm | - | WP_090273245.1 or WP_090273486.1 | -
GlcNAc-anhMurNAc transport in via proton symport (periplasm) | N-Acetyl-D-glucosamine(anhydrous)N-Acetylmuramic acid [periplasm] + H+ [periplasm] => N-Acetyl-D-glucosamine(anhydrous)N-Acetylmuramic acid [cytosol] + H+ [cytosol] | several | - | WP_090273529.1 | -
N-Acetyl-D-glucosamine(anhydrous)N-Acetylmuramyl beta -1,4-N-acetylglucosaminidase | N-Acetyl-D-glucosamine(anhydrous)N-Acetylmuramic acid + H2O => N-Acetyl-D-glucosamine + 1,6-anhydrous-N-Acetylmuramate | cytosol | - | WP_090276374.1 | -
N-acetylglucosamine kinase | N-Acetyl-D-glucosamine + ATP => N-Acetyl-D-glucosamine 6-phosphate + ADP + H+ | cytosol | 2.7.1.59 | - | -
1,6-anhydrous-N-Acetylmuramate kinase | 1,6-anhydrous-N-Acetylmuramate + ATP + H2O => N-acetylmuramate 6-phosphate + ADP + H+ | cytosol | - | WP_090276686.1 | -
GlcNAc-anhMurNAc tetrapeptide transport in via proton symport (periplasm) | N-Acetyl-D-glucosamine(anhydrous)N-Acetylmuramyl-tetrapeptide [periplasm] + H+ [periplasm] => N-Acetyl-D-glucosamine(anhydrous)N-Acetylmuramyl-tetrapeptide [cytosol] + H+ [cytosol] | several | - | WP_090273529.1 | -
N-Acetyl-D-glucosamine(anhydrous)N-Acetylmuramyl-tetrapeptide amidase | N-Acetyl-D-glucosamine(anhydrous)N-Acetylmuramyl-tetrapeptide + H2O => L-alanine-D-glutamate-meso-2,6-diaminoheptanedioate-D-alanine + N-Acetyl-D-glucosamine(anhydrous)N-Acetylmuramic acid | cytosol | - | WP_090273245.1 or WP_090273544.1 | -
UDP-N-acetylmuramate:L-alanyl-gamma-D-glutamyl-meso-diaminopimelate-D-alanine ligase | L-alanine-D-glutamate-meso-2,6-diaminoheptanedioate-D-alanine + ATP + UDP-N-acetylmuramate => ADP + H+ + Phosphate + UDP-N-acetylmuramoyl-L-alanyl-D-gamma-glutamyl-meso-2,6-diaminopimelate-D-alanine | cytosol | - | WP_090273456.1 | -
UDP-N-acetylmuramoyl-L-alanyl-D-gamma-glutamyl-meso-2,6-diaminopimelate-D-alanine L,D-carboxypeptidase | H2O + UDP-N-acetylmuramoyl-L-alanyl-D-gamma-glutamyl-meso-2,6-diaminopimelate-D-alanine => D-Alanine + UDP-N-acetylmuramoyl-L-alanyl-D-gamma-glutamyl-meso-2,6-diaminopimelate | cytosol | - | - | -
N-Acetyl-D-glucosamine(anhydrous)N-Acetylmuramyl-tetrapeptide beta -1,4-N-acetylglucosaminidase | N-Acetyl-D-glucosamine(anhydrous)N-Acetylmuramyl-tetrapeptide + H2O => N-Acetyl-D-glucosamine + 1,6-anhydrous-N-Acetylmuramyl-tetrapeptide | cytosol | - | WP_090276374.1 | -
Anhydrous-N-Acetylmuramyl-tetrapeptide amidase | 1,6-anhydrous-N-Acetylmuramyl-tetrapeptide + H2O => L-alanine-D-glutamate-meso-2,6-diaminoheptanedioate-D-alanine + 1,6-anhydrous-N-Acetylmuramate | cytosol | - | WP_090273245.1 or WP_090273544.1 | -
Murein D,D-endopeptidase (murein4px4p) (periplasm) | H2O + Two disacharide linked murein units, tetrapeptide corsslinked tetrapeptide (A2pm->D-ala) (middle of chain) => Two linked disacharide tetrapeptide murein units (uncrosslinked, middle of chain) | periplasm | - | WP_090272460.1 | -
Murein lytic transglycosylase (murein4p4p) (periplasm) | Two linked disacharide tetrapeptide murein units (uncrosslinked, middle of chain) => 2 N-Acetyl-D-glucosamine(anhydrous)N-Acetylmuramyl-tetrapeptide | periplasm | - | WP_090271722.1 or WP_090271976.1 or WP_090272503.1 or WP_090272536.1 or WP_090273442.1 or WP_090274615.1 | -
Murein L,D-endopeptidase (murein3px3p) (periplasm) | H2O + Two disacharide linked murein units, tripeptide crosslinked tripeptide (A2pm->A2pm) (middle of chain) => Two linked disacharide tripeptide murein units (uncrosslinked, middle of chain) | periplasm | - | WP_090272092.1 or WP_090273007.1 or WP_090273819.1 or WP_090274586.1 or WP_090275030.1 | -
Murein lytic transglycosylase (murein3p3p) (periplasm) | Two linked disacharide tripeptide murein units (uncrosslinked, middle of chain) => 2 N-Acetyl-D-glucosamine(anhydrous)N-Acetylmuramyl-tripeptide | periplasm | - | WP_090271722.1 or WP_090271976.1 or WP_090272503.1 or WP_090272536.1 or WP_090273442.1 or WP_090274615.1 | -
N-Acetyl-D-glucosamine(anhydrous)N-Acetylmuramyl-tripeptide amidase (periplasm) | N-Acetyl-D-glucosamine(anhydrous)N-Acetylmuramyl-tripeptide + H2O => L-alanine-D-glutamate-meso-2,6-diaminoheptanedioate + N-Acetyl-D-glucosamine(anhydrous)N-Acetylmuramic acid | periplasm | - | WP_090273245.1 or WP_090273486.1 | -
GlcNAc-anhMurNAc tripeptide transport in via proton symport (periplasm) | N-Acetyl-D-glucosamine(anhydrous)N-Acetylmuramyl-tripeptide [periplasm] + H+ [periplasm] => N-Acetyl-D-glucosamine(anhydrous)N-Acetylmuramyl-tripeptide [cytosol] + H+ [cytosol] | several | - | WP_090273529.1 | -
N-Acetyl-D-glucosamine(anhydrous)N-Acetylmuramyl-tripeptide amidase | N-Acetyl-D-glucosamine(anhydrous)N-Acetylmuramyl-tripeptide + H2O => L-alanine-D-glutamate-meso-2,6-diaminoheptanedioate + N-Acetyl-D-glucosamine(anhydrous)N-Acetylmuramic acid | cytosol | - | WP_090273245.1 or WP_090273544.1 | -
UDP-N-acetylmuramate:L-alanyl-gamma-D-glutamyl-meso-diaminopimelate ligase | L-alanine-D-glutamate-meso-2,6-diaminoheptanedioate + ATP + UDP-N-acetylmuramate => ADP + H+ + Phosphate + UDP-N-acetylmuramoyl-L-alanyl-D-gamma-glutamyl-meso-2,6-diaminopimelate | cytosol | - | WP_090273456.1 | -
N-Acetyl-D-glucosamine(anhydrous)N-Acetylmuramyl-tripeptide beta -1,4-N-acetylglucosaminidase | N-Acetyl-D-glucosamine(anhydrous)N-Acetylmuramyl-tripeptide + H2O => N-Acetyl-D-glucosamine + 1,6-anhydrous-N-Acetylmuramyl-tripeptide | cytosol | - | WP_090276374.1 | -
Anhydrous-N-Acetylmuramyl-tripeptide amidase | 1,6-anhydrous-N-Acetylmuramyl-tripeptide + H2O => L-alanine-D-glutamate-meso-2,6-diaminoheptanedioate + 1,6-anhydrous-N-Acetylmuramate | cytosol | - | WP_090273245.1 or WP_090273544.1 | -
Murein L,D-endopeptidase (murein5px3p) (periplasm) | H2O + Two disacharide linked murein units, pentapeptide corsslinked tripeptide (A2pm->A2pm) (middle of chain) => Two linked disacharide pentapeptide and tripeptide murein units (uncrosslinked, middle of chain) | periplasm | - | WP_090272092.1 or WP_090273007.1 or WP_090273819.1 or WP_090274586.1 or WP_090275030.1 | -
Murein lytic transglycosylase (murein4p3p) (periplasm) | Two linked disacharide tetrapeptide and tripeptide murein units (uncrosslinked, middle of chain) => N-Acetyl-D-glucosamine(anhydrous)N-Acetylmuramyl-tripeptide + N-Acetyl-D-glucosamine(anhydrous)N-Acetylmuramyl-tetrapeptide | periplasm | - | WP_090271722.1 or WP_090271976.1 or WP_090272503.1 or WP_090272536.1 or WP_090273442.1 or WP_090274615.1 | -

Genes: WP_090273245.1, WP_090273544.1, WP_090273486.1, WP_090276374.1, WP_090273529.1, WP_090276686.1, WP_090272460.1, WP_090272092.1, WP_090273007.1, WP_090273819.1, WP_090274586.1, WP_090275030.1, WP_090271722.1, WP_090271976.1, WP_090272503.1, WP_090272536.1, WP_090273442.1, WP_090274615.1, WP_090273456.1